L-proline biosynthesis in Ctenopharyngodon idella

Class: Amino-acid biosynthesis. Proteins placed by automatic annotation (unreviewed entries).

Sub-pathway: L-proline from L-glutamate 5-semialdehyde
Step 1 of 1: pyrroline-5-carboxylate reductase (EC 1.5.1.2). Genes: PYCR1 (A0A1L1WI55), PYCR2 (A0A1L2I8P5)
  L-proline + NAD(+) = (S)-1-pyrroline-5-carboxylate + NADH + 2 H(+) [RHEA:14105]
  L-proline + NADP(+) = (S)-1-pyrroline-5-carboxylate + NADPH + 2 H(+) [RHEA:14109]
